Coenzyme A biosynthesis in Labilithrix luteola

Class: Cofactor biosynthesis. Proteins placed by automatic annotation (unreviewed entries).

Sub-pathway: CoA from (R)-pantothenate
Step 1 of 5: pantothenate kinase (EC 2.7.1.33). Genes: coaX (AKJ09_03967, A0A0K1PUU8)
  (R)-pantothenate + ATP = (R)-4'-phosphopantothenate + ADP + H(+) [RHEA:16373]
Step 3 of 5: phosphopantothenoylcysteine decarboxylase (EC 4.1.1.36); phosphopantothenate--cysteine ligase (CTP) (EC 6.3.2.5). Genes: coaBC (AKJ09_08699, A0A0K1Q898)
  N-[(R)-4-phosphopantothenoyl]-L-cysteine + H(+) = (R)-4'-phosphopantetheine + CO2 [RHEA:16793]
  (R)-4'-phosphopantothenate + L-cysteine + CTP = N-[(R)-4-phosphopantothenoyl]-L-cysteine + CMP + diphosphate + H(+) [RHEA:19397]
Step 4 of 5: pantetheine-phosphate adenylyltransferase (EC 2.7.7.3). Genes: coaD (AKJ09_03252, A0A0K1PSS7)
  (R)-4'-phosphopantetheine + ATP + H(+) = 3'-dephospho-CoA + diphosphate [RHEA:19801]
Step 5 of 5: dephospho-CoA kinase (EC 2.7.1.24). Genes: coaE (AKJ09_08447, A0A0K1Q7T7)
  3'-dephospho-CoA + ATP = ADP + CoA + H(+) [RHEA:18245]
